# Ribosome - Heterocephalus glaber (naked mole-rat)
KEGG pathway hgl03010
Organism: Heterocephalus glaber (naked mole-rat) (Eukaryotes > Animals > Mammals > Rodents)
Genes are placed on KEGG's reference pathway by orthology. The organism may not use every step.
Class: Genetic Information Processing > Translation

[Genes]
  Mrpl1 (101707344): mitochondrial ribosomal protein L1 [K02863]
  101707385: 39S ribosomal protein L1, mitochondrial-like [K02863]
  Mrpl10 (101699051): mitochondrial ribosomal protein L10 [K02864]
  Rpl10a (101720279): ribosomal protein L10a [K02865]
  101698020: 60S ribosomal protein L10-like [K02866]
  101698233: uncharacterized LOC101698233 [K02866]
  Rpl10 (101702793): ribosomal protein L10 [K02866]
  101712076: 60S ribosomal protein L10-like [K02866]
  Mrpl11 (101723130): mitochondrial ribosomal protein L11 [K02867]
  Rpl11 (101713236): ribosomal protein L11 [K02868]
  Rpl12 (101697243): ribosomal protein L12 [K02870]
  Mrpl13 (101714629): mitochondrial ribosomal protein L13 [K02871]
  Rpl13a (101697086): ribosomal protein L13a [K02872]
  101716140: 60S ribosomal protein L13a [K02872]
  Rpl13 (101702980): ribosomal protein L13 [K02873]
  Mrpl14 (101704666): mitochondrial ribosomal protein L14 [K02874]
  Rpl14 (101724926): ribosomal protein L14 [K02875]
  Mrpl15 (101709316): mitochondrial ribosomal protein L15 [K02876]
  Rpl15 (101718044): ribosomal protein L15 [K02877]
  Mrpl16 (101705030): mitochondrial ribosomal protein L16 [K02878]
  Mrpl17 (101708162): mitochondrial ribosomal protein L17 [K02879]
  Rpl17 (101720109): 60S ribosomal protein L17 [K02880]
  106009319: 60S ribosomal protein L17-like [K02880]
  Mrpl18 (101710202): mitochondrial ribosomal protein L18 [K02881]
  Rpl18a (101716860): ribosomal protein L18a [K02882]
  Rpl18 (101720539): ribosomal protein L18 [K02883]
  Mrpl19 (101718877): mitochondrial ribosomal protein L19 [K02884]
  Rpl19 (101714236): ribosomal protein L19 [K02885]
  Mrpl2 (101721461): mitochondrial ribosomal protein L2 [K02886]
  Mrpl20 (101711755): mitochondrial ribosomal protein L20 [K02887]
  Rpl21 (101717567): ribosomal protein L21 [K02889]
  101718024: 60S ribosomal protein L21-like [K02889]
  Mrpl22 (101714422): mitochondrial ribosomal protein L22 [K02890]
  Rpl22l1 (101696766): ribosomal protein L22 like 1 [K02891]
  Rpl22 (101708391): ribosomal protein L22 [K02891]
  106010701: 60S ribosomal protein L22-like [K02891]
  Mrpl23 (101718918): mitochondrial ribosomal protein L23 [K02892]
  Rpl23a (101715285): ribosomal protein L23a [K02893]
  101716912: 60S ribosomal protein L23-like [K02894]
  Rpl23 (101718619): ribosomal protein L23 [K02894]
  Mrpl24 (101722086): mitochondrial ribosomal protein L24 [K02895]
  Rsl24d1 (101721388): ribosomal L24 domain containing 1 [K02896]
  Rpl24 (101721651): ribosomal protein L24 [K02896]
  LOC101711750 (101711750): 60S ribosomal protein L26 [K02898]
  Rpl26 (101716772): ribosomal protein L26 [K02898]
  Mrpl27 (101704274): mitochondrial ribosomal protein L27 [K02899]
  Rpl27a (101724905): ribosomal protein L27a [K02900]
  Rpl27 (101706923): ribosomal protein L27 [K02901]
  Mrpl28 (101700195): mitochondrial ribosomal protein L28 [K02902]
  Rpl28 (101705142): ribosomal protein L28 [K02903]
  Rpl29 (101699593): ribosomal protein L29 [K02905]
  Mrpl3 (101710105): mitochondrial ribosomal protein L3 [K02906]
  Mrpl30 (101697819): mitochondrial ribosomal protein L30 [K02907]
  101721779: 60S ribosomal protein L30 [K02908]
  Rpl31 (101704888): ribosomal protein L31 [K02910]
  101717802: 60S ribosomal protein L31 [K02910]
  Mrpl32 (101702369): mitochondrial ribosomal protein L32 [K02911]
  Rpl32 (101723829): ribosomal protein L32 [K02912]
  Mrpl33 (101724495): mitochondrial ribosomal protein L33 [K02913]
  Mrpl34 (101720098): mitochondrial ribosomal protein L34 [K02914]
  Rpl34 (101710671): ribosomal protein L34 [K02915]
  Mrpl35 (101697332): mitochondrial ribosomal protein L35 [K02916]
  101719104: 39S ribosomal protein L35, mitochondrial-like [K02916]
  Rpl35a (101696530): ribosomal protein L35a [K02917]
  Rpl35 (101717427): ribosomal protein L35 [K02918]
  Mrpl36 (101710177): mitochondrial ribosomal protein L36 [K02919]
  Rpl36 (101710306): ribosomal protein L36 [K02920]
  Rpl37a (100913080): ribosomal protein L37a [K02921]
  101719149: 60S ribosomal protein L37a-like [K02921]
  101720332: putative 60S ribosomal protein L37a [K02921]
  Rpl37 (101722662): ribosomal protein L37 [K02922]
  Rpl38 (101721072): ribosomal protein L38 [K02923]
  101699403: 60S ribosomal protein L39 [K02924]
  101703068: 60S ribosomal protein L39-like [K02924]
  101703906: 60S ribosomal protein L39 [K02924]
  101707773: 60S ribosomal protein L39 [K02924]
  101724690: 60S ribosomal protein L39-like [K02924]
  Rpl39 (106008453): ribosomal protein L39 [K02924]
  Rpl3 (101698454): ribosomal protein L3 [K02925]
  Rpl3l (101724098): ribosomal protein L3 like [K02925]
  Mrpl4 (101713321): mitochondrial ribosomal protein L4 [K02926]
  Uba52 (101699951): ubiquitin A-52 residue ribosomal protein fusion product 1 [K02927]
  101698017: 60S ribosomal protein L36a-like [K02929]
  Rpl36a (101699122): ribosomal protein L36a [K02929]
  Rpl36al (101707982): ribosomal protein L36a like [K02929]
  101712520: 60S ribosomal protein L36a-like [K02929]
  Rpl4 (101715270): ribosomal protein L4 [K02930]
  Rpl5 (101712926): ribosomal protein L5 [K02932]
  101713545: 60S ribosomal protein L5-like [K02932]
  101720288: 60S ribosomal protein L5 [K02932]
  106008206: 60S ribosomal protein L5-like [K02932]
  Rpl6 (101701934): ribosomal protein L6 [K02934]
  Mrpl12 (101708031): mitochondrial ribosomal protein L12 [K02935]
  Rpl7a (101709614): ribosomal protein L7a [K02936]
  Rpl7 (101725114): ribosomal protein L7 [K02937]
  Rpl8 (101703655): ribosomal protein L8 [K02938]
  Mrpl9 (101698508): mitochondrial ribosomal protein L9 [K02939]
  Rpl9 (101696870): ribosomal protein L9 [K02940]
  Rplp0 (101702726): ribosomal protein lateral stalk subunit P0 [K02941]
  Rplp1 (101700811): ribosomal protein lateral stalk subunit P1 [K02942]
  Rplp2 (101702556): ribosomal protein lateral stalk subunit P2 [K02943]
  Mrps10 (101704899): mitochondrial ribosomal protein S10 [K02946]
  Rps10 (101702869): ribosomal protein S10 [K02947]
  Mrps11 (101724791): mitochondrial ribosomal protein S11 [K02948]
  Rps11 (101698209): ribosomal protein S11 [K02949]
  106008410: 40S ribosomal protein S11-like [K02949]
  Mrps12 (101718054): mitochondrial ribosomal protein S12 [K02950]
  Rps12 (101709655): ribosomal protein S12 [K02951]
  101724660: 40S ribosomal protein S12 [K02951]
  Rps13 (101701854): ribosomal protein S13 [K02953]
  Mrps14 (101718927): mitochondrial ribosomal protein S14 [K02954]
  Rps14 (101724344): ribosomal protein S14 [K02955]
  Mrps15 (101725042): mitochondrial ribosomal protein S15 [K02956]
  Rps15a (101697160): ribosomal protein S15a [K02957]
  Rps15 (101700029): ribosomal protein S15 [K02958]
  Mrps16 (101705630): mitochondrial ribosomal protein S16 [K02959]
  Rps16 (101696444): ribosomal protein S16 [K02960]
  Rps17 (101698256): ribosomal protein S17 [K02962]
  Mrps18a (101707091): mitochondrial ribosomal protein S18A [K02963]
  101709139: 28S ribosomal protein S18c, mitochondrial-like [K02963]
  Mrps18c (101721964): mitochondrial ribosomal protein S18C [K02963]
  Rps18 (101722416): ribosomal protein S18 [K02964]
  Rps19 (101725691): ribosomal protein S19 [K02966]
  Mrps2 (101697241): mitochondrial ribosomal protein S2 [K02967]
  Rps20 (101696394): ribosomal protein S20 [K02969]
  Mrps21 (101719855): mitochondrial ribosomal protein S21 [K02970]
  Rps21 (101702484): ribosomal protein S21 [K02971]
  Rps23 (101708382): ribosomal protein S23 [K02973]
  Rps24 (101706007): ribosomal protein S24 [K02974]
  101712919: 40S ribosomal protein S24 [K02974]
  101715903: 40S ribosomal protein S24 [K02974]
  101716263: 40S ribosomal protein S24 [K02974]
  101716378: 40S ribosomal protein S24 [K02974]
  101717208: 40S ribosomal protein S24 [K02974]
  101717299: 40S ribosomal protein S24 [K02974]
  101718636: 40S ribosomal protein S24 [K02974]
  101722756: 40S ribosomal protein S24 [K02974]
  101726312: 40S ribosomal protein S24 [K02974]
  Rps25 (101726314): ribosomal protein S25 [K02975]
  101707832: 40S ribosomal protein S26-like [K02976]
  Rps26 (101722625): ribosomal protein S26 [K02976]
  Rps27a (101710786): ribosomal protein S27a [K02977]
  101696719: 40S ribosomal protein S27-like [K02978]
  101698244: 40S ribosomal protein S27-like [K02978]
  Rps27 (101705405): ribosomal protein S27 [K02978]
  101710291: 40S ribosomal protein S27-like [K02978]
  Rps27l (101713864): ribosomal protein S27 like [K02978]
  101716757: 40S ribosomal protein S27-like [K02978]
  Rps28 (101716586): ribosomal protein S28 [K02979]
  Rps29 (101708932): ribosomal protein S29 [K02980]
  101697552: 40S ribosomal protein S2-like [K02981]
  Rps2 (101723021): ribosomal protein S2 [K02981]
  Fau (101698636): FAU, ubiquitin like and ribosomal protein S30 fusion [K02983]
  101712949: 40S ribosomal protein S3a-like [K02984]
  101715689: 40S ribosomal protein S3a-like [K02984]
  106008090: 40S ribosomal protein S3a-like [K02984]
  Rps3 (101702848): ribosomal protein S3 [K02985]
  101705550: 40S ribosomal protein S4, X isoform [K02987]
  101706577: 40S ribosomal protein S4 [K02987]
  Rps4x (101726784): ribosomal protein S4, X-linked [K02987]
  Mrps5 (101697818): mitochondrial ribosomal protein S5 [K02988]
  Rps5 (101703468): ribosomal protein S5 [K02989]
  Mrps6 (101712573): mitochondrial ribosomal protein S6 [K02990]
  Rps6 (101723295): ribosomal protein S6 [K02991]
  Mrps7 (101712922): mitochondrial ribosomal protein S7 [K02992]
  Rps7 (101714044): ribosomal protein S7 [K02993]
  Rps8 (101701288): ribosomal protein S8 [K02995]
  Mrps9 (101717276): mitochondrial ribosomal protein S9 [K02996]
  Rps9 (101722866): ribosomal protein S9 [K02997]
  Rpsa (101697519): ribosomal protein SA [K02998]
  101699138: 40S ribosomal protein SA [K02998]
  101709628: 40S ribosomal protein SA [K02998]
  Rack1 (101715834): receptor for activated C kinase 1 [K14753]
  Mrpl58 (101705469): mitochondrial ribosomal protein L58 [K15033; EC 3.1.1.29]
  Mrps18b (101708525): mitochondrial ribosomal protein S18B [K16174]
  Aurkaip1 (101712942): aurora kinase A interacting protein 1 [K16830]
  Mrps22 (101716512): mitochondrial ribosomal protein S22 [K17401]
  Mrps23 (101713646): mitochondrial ribosomal protein S23 [K17402]
  Mrps24 (101726458): mitochondrial ribosomal protein S24 [K17403]
  Mrps25 (101699710): mitochondrial ribosomal protein S25 [K17404]
  Mrps26 (101716685): mitochondrial ribosomal protein S26 [K17405]
  Mrps27 (101711557): mitochondrial ribosomal protein S27 [K17406]
  Mrps28 (101711254): mitochondrial ribosomal protein S28 [K17407]
  Dap3 (101724202): death associated protein 3 [K17408]
  Mrps30 (101706990): mitochondrial ribosomal protein S30 [K17409]
  Mrps31 (101707797): mitochondrial ribosomal protein S31 [K17410]
  Mrps33 (101703846): mitochondrial ribosomal protein S33 [K17411]
  Mrps34 (101697380): mitochondrial ribosomal protein S34 [K17412]
  Mrps35 (101714661): mitochondrial ribosomal protein S35 [K17413]
  101724704: 28S ribosomal protein S35, mitochondrial-like [K17413]
  106009975: 28S ribosomal protein S35, mitochondrial-like [K17413]
  Kgd4 (101701388): mitochondrial ribosomal protein S36 [K17414]
  Mrpl37 (101700804): mitochondrial ribosomal protein L37 [K17418]
  Mrpl38 (101702969): mitochondrial ribosomal protein L38 [K17419]
  Mrpl39 (101721783): mitochondrial ribosomal protein L39 [K17420]
  Mrpl40 (101713666): mitochondrial ribosomal protein L40 [K17421]
  Mrpl41 (101703243): mitochondrial ribosomal protein L41 [K17422]
  Mrpl42 (101717844): mitochondrial ribosomal protein L42 [K17423]
  Mrpl43 (101719220): mitochondrial ribosomal protein L43 [K17424]
  Mrpl44 (101698069): mitochondrial ribosomal protein L44 [K17425; EC 3.1.26.-]
  Mrpl45 (101725471): mitochondrial ribosomal protein L45 [K17426]
  Mrpl46 (101724087): mitochondrial ribosomal protein L46 [K17427]
  Mrpl47 (101715829): mitochondrial ribosomal protein L47 [K17428]
  106007669: 39S ribosomal protein L47, mitochondrial-like [K17428]
  Mrpl48 (101720159): mitochondrial ribosomal protein L48 [K17429]
  Mrpl49 (101697624): mitochondrial ribosomal protein L49 [K17430]
  Mrpl50 (101714730): mitochondrial ribosomal protein L50 [K17431]
  Mrpl51 (101703593): mitochondrial ribosomal protein L51 [K17432]
  Mrpl52 (101724403): mitochondrial ribosomal protein L52 [K17433]
  Mrpl53 (101698339): mitochondrial ribosomal protein L53 [K17434]
  Mrpl54 (101703573): mitochondrial ribosomal protein L54 [K17435]
  Mrpl55 (101717340): mitochondrial ribosomal protein L55 [K17436]
  Ptcd3 (101697820): pentatricopeptide repeat domain 3 [K17659]
